A KEGG organism pathway
Organism: Gordonia polyisoprenivorans (Prokaryotes > Bacteria > Actinomycetota > Gordonia)
Derived from the reference map by orthology, which does not show that the pathway is active here.

Reactions
* Succinate + Quinone => Fumarate + Hydroquinone. Quinone + Succinate <=> Hydroquinone + Fumarate (R02164, EC 1.3.5.1). Catalysed by succinate dehydrogenase flavoprotein subunit: sdhA1 (GPOL_c16640), sdhA2 (GPOL_c36140); succinate dehydrogenase iron-sulfur subunit: sdhB1 (GPOL_c16630), sdhB2 (GPOL_c36150); succinate dehydrogenase cytochrome b subunit: sdhC1 (GPOL_c16660), sdhC2 (GPOL_c36130); succinate dehydrogenase membrane anchor subunit: sdhD (GPOL_c16650).
* Ubiquinone + NADH + H+ => Ubiquinol + NAD+. Ubiquinone + NADH + H+ + 4 H+ <=> Ubiquinol + NAD+ + 4 H+ (R11945, EC 7.1.1.2). Catalysed by NADH-quinone oxidoreductase subunit A: nuoA (GPOL_c47370); NADH-quinone oxidoreductase subunit B: nuoB (GPOL_c47380); NADH-quinone oxidoreductase subunit C: nuoC (GPOL_c47390); NADH-quinone oxidoreductase subunit D: nuoD (GPOL_c47400); NADH-quinone oxidoreductase subunit F: nuoF (GPOL_c47410); NADH-quinone oxidoreductase subunit G: nuoG (GPOL_c47420); NADH-quinone oxidoreductase subunit H: nuoH (GPOL_c47430); NADH-quinone oxidoreductase subunit I: nuoI (GPOL_c47440); NADH-quinone oxidoreductase subunit J: nuoJ (GPOL_c47450); NADH-quinone oxidoreductase subunit K: nuoK (GPOL_c47460); NADH-quinone oxidoreductase subunit L: nuoL (GPOL_c47470); NADH-quinone oxidoreductase subunit M: nuoM (GPOL_c47480); NADH-quinone oxidoreductase subunit N: nuoN (GPOL_c47490).

Other genes on the map
* GPOL_174p00960: NADH dehydrogenase [K03885; EC 1.6.5.9]
* GPOL_c26960: pyridine nucleotide-disulfide oxidoreductase [K03885; EC 1.6.5.9]
* GPOL_c38650: NADH dehydrogenase [K03885; EC 1.6.5.9]
* GPOL_c47850: FAD dependent oxidoreductase [K03885; EC 1.6.5.9]
* qcrA (GPOL_c28150): ubiquinol-cytochrome c reductase iron-sulfur subunit QcrA [K03890; EC 7.1.1.8]
* qcrB (GPOL_c28160): ubiquinol-cytochrome c reductase cytochrome b subunit QcrB [K03891; EC 7.1.1.8]
* qcrC (GPOL_c28140): ubiquinol-cytochrome c reductase cytochrome c subunit QcrC [K03889; EC 7.1.1.8]
* ctaB (GPOL_c22860): protoheme IX farnesyltransferase CtaB [K02257; EC 2.5.1.141]
* ctaF (GPOL_c28190): cytochrome c oxidase polypeptide 4 [K27109; EC 7.1.1.9]
* ctaE (GPOL_c28130): cytochrome c oxidase subunit 3 [K02276; EC 7.1.1.9]
* ctaD (GPOL_c30750): cytochrome c oxidase subunit 1 [K02274; EC 7.1.1.9]
* ctaC (GPOL_c28200): cytochrome c oxidase subunit 2 [K02275; EC 7.1.1.9]
* GPOL_c22940: putative cytochrome oxidase assembly protein [K02259; EC 1.17.99.9]
* cydA (GPOL_c40710): cytochrome d ubiquinol oxidase, subunit 1 [K00425; EC 7.1.1.7]
* cydB (GPOL_c40700): cytochrome d ubiquinol oxidase, subunit 2 [K00426; EC 7.1.1.7]
* atpA (GPOL_c18080): ATP synthase subunit alpha [K02111; EC 7.1.2.2, 7.2.2.1]
* atpD (GPOL_c18100): ATP synthase subunit beta [K02112; EC 7.1.2.2, 7.2.2.1]
* atpG (GPOL_c18090): ATP synthase gamma chain AtpG [K02115]
* atpFH (GPOL_c18070): ATP synthase subunit b-delta [K02109, K02113]
* atpC (GPOL_c18110): ATP synthase epsilon chain AtpC [K02114]
* atpB (GPOL_c18040): ATP synthase subunit a [K02108]
* atpF (GPOL_c18060): ATP synthase subunit b [K02109]
* atpE (GPOL_c18050): ATP synthase subunit c [K02110]
* ppa (GPOL_c43410): inorganic pyrophosphatase Ppa [K01507; EC 3.6.1.1]
* ppaC (GPOL_c23830): manganese-dependent inorganic pyrophosphatase PpaC [K15986; EC 3.6.1.1]
* ppk (GPOL_c29890): polyphosphate kinase Ppk [K00937; EC 2.7.4.1]
* GPOL_174p00670: polyphosphate kinase 2 domain-containing protein [K22468; EC 2.7.4.34]
* GPOL_c09110: putative polyphosphate kinase 2 [K22468; EC 2.7.4.34]
* GPOL_c40190: putative polyphosphate kinase, PPK2 family [K22468; EC 2.7.4.34]

This pathway is Oxidative phosphorylation - Gordonia polyisoprenivorans.
KEGG pathway gpo00190
Class: Metabolism > Energy metabolism

Modules complete in this genome
* Succinate dehydrogenase, prokaryotes (M00149)
* Cytochrome bc1 complex respiratory unit (M00151)
* Cytochrome c oxidase, prokaryotes (M00155)
* F-type ATPase, prokaryotes and chloroplasts (M00157)
